phaeogem Hapterophycus canaliculatus MALE: 1D-myo-inositol hexakisphosphate biosynthesis IV (Dictyostelium)
Organism: Hapterophycus canaliculatus
4 reactions and 18 genes.

reaction | equation | compartment | EC | gene rule | PMID
1D-myo-inositol-3-phosphate lyase (isomerizing) | D-glucopyranose 6-phosphate -> 1D-myo-inositol 3-monophosphate | cytosol | - | (H_canaliculatus_M_contigs67645_1_1) or (H_canaliculatus_M_contigs39984_1_1) or (H_canaliculatus_M_contigs3540_2_2 and H_canaliculatus_M_contigs39025_1_1 and H_canaliculatus_M_contigs36737_1_1 and H_canaliculatus_M_contigs66233_1_1) or (H_canaliculatus_M_contigs39025_1_1 and H_canaliculatus_M_contigs36737_1_1 and H_canaliculatus_M_contigs66233_1_1) or (H_canaliculatus_M_contigs11712_1_1) or (H_canaliculatus_M_contigs11712_1_1 and H_canaliculatus_M_contigs39984_2_1 and H_canaliculatus_M_contigs39984_1_1) or (H_canaliculatus_M_contigs36737_1_1 and H_canaliculatus_M_contigs66233_1_1) or (H_canaliculatus_M_contigs3540_2_2) or (H_canaliculatus_M_contigs39984_1_1 and H_canaliculatus_M_contigs11712_1_1 and H_canaliculatus_M_contigs67645_1_1 and H_canaliculatus_M_contigs39984_2_1 and H_canaliculatus_M_contigs29417_1_1) or (H_canaliculatus_M_contigs36737_1_1) or (H_canaliculatus_M_contigs39025_1_1) or (H_canaliculatus_M_contigs67645_1_1 and H_canaliculatus_M_contigs29417_1_1) | -
RXN-10984 | D-myo-inositol (3,4,6)-trisphosphate + ATP -> D-myo-inositol (1,3,4,6)-tetrakisphosphate + ADP + H+ | cytosol | - | (H_canaliculatus_M_contigs18618_1_1) or (H_canaliculatus_M_contigs27244_1_1) or (H_canaliculatus_M_contigs5521_1_1) or (H_canaliculatus_M_contigs3576_1_1) or (H_canaliculatus_M_contigs56167_1_1) | -
ATP:1D-myo-inositol-1,3,4,6-tetrakisphosphate 5-phosphotransferase | D-myo-inositol (1,3,4,6)-tetrakisphosphate + ATP -> H+ + D-myo-inositol 1,3,4,5,6-pentakisphosphate + ADP | cytosol | - | H_canaliculatus_M_contigs63181_1_1 | -
ATP:1D-myo-inositol 1,3,4,5,6-pentakisphosphate 2-phosphotransferase | ATP + D-myo-inositol 1,3,4,5,6-pentakisphosphate -> ADP + phytate + H+ | cytosol | - | (H_canaliculatus_M_contigs22777_1_1) or (H_canaliculatus_M_contigs9757_2_1) or (H_canaliculatus_M_contigs74980_1_1 and H_canaliculatus_M_contigs9757_2_1) | -